Organism: Zea mays Oh7B
Source: MaizeGDB_E2P2_Oh7B E2P2 pathway table (computationally predicted pathway/genome database)

Steps:
1. 2 superoxide + 2 H+ => hydrogen peroxide + dioxygen (EC 1.15.1.1; location: periplasm (sensu Gram-negative Bacteria), cytosol)
   enzyme: superoxide dismutase, encoded by Zm00038ab009260, Zm00038ab017590, Zm00038ab040110, Zm00038ab060000, Zm00038ab123810, Zm00038ab276770, Zm00038ab291610, Zm00038ab337680, Zm00038ab355160, Zm00038ab393220, Zm00038ab394870, Zm00038ab411370, Zm00038ab422200, Zm00038ab430860
2. 2 hydrogen peroxide => 2 H2O + dioxygen (EC 1.11.1.6, 1.11.1.21; location: periplasm (sensu Gram-negative Bacteria), cytosol)
   no enzyme is linked to this step in the database
3. hydrogen peroxide + Fe2+ => hydroxyl radical + OH- + Fe3+ (spontaneous)
   follows step 1
4. 2 glutathione + hydrogen peroxide => glutathione disulfide + 2 H2O (EC 1.11.1.9)
   enzyme: glutathione peroxidase, encoded by Zm00038ab016890, Zm00038ab075870, Zm00038ab189460, Zm00038ab411070, Zm00038ab439870
   follows step 1

Genes (19): Zm00038ab009260, Zm00038ab017590, Zm00038ab040110, Zm00038ab060000, Zm00038ab123810, Zm00038ab276770, Zm00038ab291610, Zm00038ab337680, Zm00038ab355160, Zm00038ab393220, Zm00038ab394870, Zm00038ab411370, Zm00038ab422200, Zm00038ab430860, Zm00038ab016890, Zm00038ab075870, Zm00038ab189460, Zm00038ab411070, Zm00038ab439870

Pathway name: reactive oxygen species degradation

Identifier: DETOX1-PWY-1
Synonyms: removal of superoxide radicals
Pathway class: Reactive Oxygen Species Degradation
Sub-pathways: superoxide radicals degradation
Evidence in the reference record: computational
